# Chromatin organisation > nucleosome remodeling > SWI/SNF chromatin remodeling complexes > BAF-type modules > component AN3/GIF

Organism: Arabidopsis thaliana
Source: MapMan bin assignment (PLAZA 5.0)

Genes assigned to this bin (1):
- AN3 (SSXT family protein)

Identifier: 12.4.1.2.1
Parent bin: Chromatin organisation > nucleosome remodeling > SWI/SNF chromatin remodeling complexes > BAF-type modules
